Organism: Arabidopsis thaliana
Source: MapMan bin assignment (Mercator4 X4, Ensembl Plants 39)

Genes assigned to this bin (2):
- DPA (Transcription factor DP)
- DPB (Transcription factor DP)

MapMan bin: Cell cycle > interphase > G1 phase > DP transcription factor
Identifier: 13.2.1.3
Parent bin: Cell cycle > interphase > G1 phase
